Protoheme biosynthesis in Mariniphaga sediminis

Class: Porphyrin-containing compound metabolism. Proteins placed by automatic annotation (unreviewed entries).

Sub-pathway: protoheme from protoporphyrin-IX
Step 1 of 1: protoporphyrin ferrochelatase (EC 4.98.1.1); coproporphyrin ferrochelatase (EC 4.99.1.9). Genes: hemH (D1164_04375, A0A399D682)
  heme b + 2 H(+) = protoporphyrin IX + Fe(2+) [RHEA:22584]
  Fe-coproporphyrin III + 2 H(+) = coproporphyrin III + Fe(2+) [RHEA:49572]

Not placed at a step:
Member: coproporphyrinogen III oxidase (coproporphyrin-forming) (EC 1.3.3.15). Genes: hemG (D1164_04370, A0A399D5Y7)
  coproporphyrinogen III + 3 O2 = coproporphyrin III + 3 H2O2 [RHEA:43436]
